Pathway: Cyanoamino acid metabolism - Adhaeribacter swui
KEGG pathway aswu00460
Organism: Adhaeribacter swui (Prokaryotes > Bacteria > Bacteroidota > Adhaeribacter)
The steps and any description are KEGG's general ones. This genome's genes are matched to them by orthology.
Class: Metabolism > Metabolism of other amino acids

[Reactions]
  L-Aspartate => L-Asparagine. ATP + L-Aspartate + Ammonia <=> AMP + Diphosphate + L-Asparagine (R00483, EC 6.3.1.1). Catalysed by aspartate--ammonia ligase: HUW51_03945.
  L-Asparagine => L-Aspartate. L-Asparagine + H2O <=> L-Aspartate + Ammonia (R00485, EC 3.5.1.1). Catalysed by L-asparaginase: HUW51_18705; L-asparaginase / beta-aspartyl-peptidase: HUW51_02550, HUW51_21150.
  3-Cyano-L-alanine => gamma-Glutamyl-beta-cyanoalanine. 3-Cyano-L-alanine + L-Glutamate <=> gamma-Glutamyl-beta-cyanoalanine + H2O (R03970, EC 2.3.2.2). Catalysed by gamma-glutamyltranspeptidase / glutathione hydrolase: HUW51_15025, ggt (HUW51_24315).
  3-Aminopropiononitrile => gamma-Glutamyl-beta-aminopropiononitrile. 3-Aminopropiononitrile + L-Glutamate <=> gamma-Glutamyl-beta-aminopropiononitrile + H2O (R03971, EC 2.3.2.2). Catalysed by gamma-glutamyltranspeptidase / glutathione hydrolase: HUW51_15025, ggt.
  Dhurrin => (S)-4-Hydroxymandelonitrile. Dhurrin + H2O <=> (S)-4-Hydroxymandelonitrile + beta-D-Glucose (R10035, EC 3.2.1.21). Catalysed by beta-glucosidase: bglX (HUW51_13115); beta-glucosidase: HUW51_09165.
  Glycine <=> L-Serine. 5,10-Methylenetetrahydrofolate + Glycine + H2O <=> Tetrahydrofolate + L-Serine (R00945, EC 2.1.2.1). Catalysed by glycine hydroxymethyltransferase: HUW51_07625.
  Prunasin => Mandelonitrile. Prunasin + H2O <=> Mandelonitrile + D-Glucose (R02558, EC 3.2.1.21). Catalysed by beta-glucosidase: bglX; beta-glucosidase: HUW51_09165.
  Amygdalin => Prunasin. Prunasin + D-Glucose <=> Amygdalin + H2O (R02985, EC 3.2.1.21). Catalysed by beta-glucosidase: bglX; beta-glucosidase: HUW51_09165.
  Lotaustralin => (2R)-2-Hydroxy-2-methylbutanenitrile. Lotaustralin + H2O <=> (2R)-2-Hydroxy-2-methylbutanenitrile + beta-D-Glucose (R10039, EC 3.2.1.21). Catalysed by beta-glucosidase: bglX; beta-glucosidase: HUW51_09165.
  Linamarin => Acetone cyanohydrin. Linamarin + H2O <=> Acetone cyanohydrin + beta-D-Glucose (R10040, EC 3.2.1.21). Catalysed by beta-glucosidase: bglX; beta-glucosidase: HUW51_09165.
